MapMan bin: Lipid metabolism > sphingolipid biosynthesis > delta-4 sphingolipid desaturase (DSD)
Species: Ananas comosus
Database: MapMan bin assignment (PLAZA 5.0)
Identifier: 5.4.5
Parent bin: Lipid metabolism > sphingolipid biosynthesis

Genes assigned to this bin (1):
- LOC109707005 (sphingolipid delta(4)-desaturase DES1-like)
